MapMan bin: Cell cycle organisation > mitosis and meiosis > meiotic recombination > meiotic crossover > class I interference-sensitive crossover pathway > SHOC1-PTD heterodimer
Species: Brassica napus
Database: MapMan bin assignment (PLAZA 5.0)
Identifier: 13.3.5.5.1.4
Parent bin: Cell cycle organisation > mitosis and meiosis > meiotic recombination > meiotic crossover > class I interference-sensitive crossover pathway
Child terms with annotated genes: Cell cycle organisation > mitosis and meiosis > meiotic recombination > meiotic crossover > class I interference-sensitive crossover pathway > SHOC1-PTD heterodimer > component PTD (2); Cell cycle organisation > mitosis and meiosis > meiotic recombination > meiotic crossover > class I interference-sensitive crossover pathway > SHOC1-PTD heterodimer > endonuclease component SHOC1/ZIP2 (2)

Cell cycle organisation > mitosis and meiosis > meiotic recombination > meiotic crossover > class I interference-sensitive crossover pathway > SHOC1-PTD heterodimer > component PTD (2):
A06p08910, C05p10520

Cell cycle organisation > mitosis and meiosis > meiotic recombination > meiotic crossover > class I interference-sensitive crossover pathway > SHOC1-PTD heterodimer > endonuclease component SHOC1/ZIP2 (2):
C03p18410 A03p15740
